Vesicle trafficking > post-Golgi trafficking > vesicle tethering > RAB-GTPase activities > B-class RAB GTPase
Petunia axillaris, MapMan bin assignment (PLAZA 5.0)

Identifier: 22.3.4.1.2
Parent bin: Vesicle trafficking > post-Golgi trafficking > vesicle tethering > RAB-GTPase activities

Genes assigned to this bin (4):
Peaxi162Scf00420g00123, Peaxi162Scf00051g00143, Peaxi162Scf00122g02013, Peaxi162Scf00111g00048
